EMBL GEMs Sphingobium xenophagum NBRC 107872: Murein Biosynthesis
Organism: Sphingobium xenophagum NBRC 107872
12 reactions and 7 genes.
The model file names no subsystems; reactions are grouped by the subsystem or pathway that their identifiers have in BiGG, VMH, KEGG or MetaCyc, so a group may be only a fragment of its pathway.

1. Murein D,D-carboxypeptidase (murein5p3p) (periplasm), EC 3.4.16.4
   H2O + Two linked disacharide pentapeptide and tripeptide murein units (uncrosslinked, middle of chain) → D-Alanine + Two linked disacharide tetrapeptide and tripeptide murein units (uncrosslinked, middle of chain)  (periplasm)
   Genes: WP_019052139.1

2. Murein L,D-carboxypeptidase (murein4p3p) (periplasm), EC 3.4.17.13
   H2O + Two linked disacharide tetrapeptide and tripeptide murein units (uncrosslinked, middle of chain) → D-Alanine + Two linked disacharide tripeptide murein units (uncrosslinked, middle of chain)  (periplasm)

3. Murein polymerizing transglycosylase
   2 Undecaprenyl-diphospho-N-acetylmuramoyl-(N-acetylglucosamine)-L-ala-D-glu-meso-2,6-diaminopimeloyl-D-ala-D-ala [cytosol] → 2 H+ [cytosol] + 2 Undecaprenyl diphosphate [cytosol] + Two linked disacharide pentapeptide murein units (uncrosslinked, middle of chain) [periplasm]
   Genes: WP_019051523.1 or WP_019053137.1 or WP_019053522.1 or WP_019053812.1 or (WP_019053761.1 and WP_019053812.1)

4. Murein crosslinking transpeptidase 1A:(A2pm->D-ala) (periplasm)
   Two linked disacharide pentapeptide murein units (uncrosslinked, middle of chain) → D-Alanine + Two disacharide linked murein units, pentapeptide crosslinked tetrapeptide (A2pm->D-ala) (middle of chain)  (periplasm)
   Genes: WP_019053812.1 or WP_026149492.1

5. Murein D,D-carboxypeptidase (murein5px4p) (periplasm), EC 3.4.16.4
   H2O + Two disacharide linked murein units, pentapeptide crosslinked tetrapeptide (A2pm->D-ala) (middle of chain) → D-Alanine + Two disacharide linked murein units, tetrapeptide corsslinked tetrapeptide (A2pm->D-ala) (middle of chain)  (periplasm)
   Genes: WP_019052139.1

6. Murein crosslinking transpeptidase 1B:(A2pm->A2pm) (periplasm)
   Two linked disacharide pentapeptide murein units (uncrosslinked, middle of chain) → D-Alanyl-D-alanine + Two disacharide linked murein units, pentapeptide corsslinked tripeptide (A2pm->A2pm) (middle of chain)  (periplasm)
   Genes: WP_019053812.1 or WP_026149492.1

7. Murein D,D-carboxypeptidase (murein5p5p) (periplasm), EC 3.4.16.4
   H2O + Two linked disacharide pentapeptide murein units (uncrosslinked, middle of chain) → D-Alanine + Two linked disacharide pentapeptide and tetrapeptide murein units (uncrosslinked, middle of chain)  (periplasm)
   Genes: WP_019052139.1

8. Murein D,D-carboxypeptidase (murein5p4p) (periplasm), EC 3.4.16.4
   H2O + Two linked disacharide pentapeptide and tetrapeptide murein units (uncrosslinked, middle of chain) → D-Alanine + Two linked disacharide tetrapeptide murein units (uncrosslinked, middle of chain)  (periplasm)
   Genes: WP_019052139.1

9. Murein L,D-carboxypeptidase (murein4p4p) (periplasm), EC 3.4.17.13
   H2O + Two linked disacharide tetrapeptide murein units (uncrosslinked, middle of chain) → D-Alanine + Two linked disacharide tetrapeptide and tripeptide murein units (uncrosslinked, middle of chain)  (periplasm)

10. Murein polymerizing transglycosylase 2 (three linked units)
   Undecaprenyl-diphospho-N-acetylmuramoyl-(N-acetylglucosamine)-L-ala-D-glu-meso-2,6-diaminopimeloyl-D-ala-D-ala [cytosol] + Two linked disacharide pentapeptide murein units (uncrosslinked, middle of chain) [periplasm] → H+ [cytosol] + Undecaprenyl diphosphate [cytosol] + Three linked disacharide pentapeptide murein units (uncrosslinked, middle of chain) [periplasm]
   Genes: WP_019053812.1 or (WP_019053761.1 and WP_019053812.1)

11. Murein crosslinking transpeptidase 1A:(A2pm->D-ala) (periplasm)
   Three linked disacharide pentapeptide murein units (uncrosslinked, middle of chain) → 2 D-Alanine + Three disacharide linked murein units (pentapeptide crosslinked tetrapeptide (A2pm->D-ala) tetrapeptide corsslinked tetrapeptide (A2pm->D-ala)) (middle of chain)  (periplasm)
   Genes: WP_019053812.1 or WP_026149492.1

12. Murein D,D-carboxypeptidase (murein5px4px4p) (periplasm), EC 3.4.16.4
   H2O + Three disacharide linked murein units (pentapeptide crosslinked tetrapeptide (A2pm->D-ala) tetrapeptide corsslinked tetrapeptide (A2pm->D-ala)) (middle of chain) → D-Alanine + Three disacharide linked murein units (tetrapeptide crosslinked tetrapeptide (A2pm->D-ala) & tetrapeptide corsslinked tetrapeptide (A2pm->D-ala)) (middle of chain)  (periplasm)
   Genes: WP_019052139.1

Genes: WP_019053812.1, WP_026149492.1, WP_019052139.1, WP_019051523.1, WP_019053137.1, WP_019053522.1, WP_019053761.1